Organism: Ceratophyllum demersum
Source: MapMan bin assignment (PLAZA 5.0)

Genes assigned to this bin (9):
CDE11G1239, CDE11G0419, CDE06G1126, CDE02G4440, CDE02G2966, CDE09G1023, CDE02G1312, CDE05G3023, CDE08G0625

MapMan bin: Cell wall organisation > pectin > modification and degradation > pectin acetylesterase
Identifier: 21.3.5.4
Parent bin: Cell wall organisation > pectin > modification and degradation
